DNA replication in Rhagologus leucostigma

Class: Genetic information processing. Proteins placed by automatic annotation (unreviewed entries).

Member: ribonucleoside-diphosphate reductase (EC 1.17.4.1). Genes: Rrm1_1 (RHALEU_R13217, A0A7K8CA05)
  a 2'-deoxyribonucleoside 5'-diphosphate + [thioredoxin]-disulfide + H2O = a ribonucleoside 5'-diphosphate + [thioredoxin]-dithiol [RHEA:23252]
